Organism: Brassica napus
Source: MapMan bin assignment (PLAZA 5.0)

Genes assigned to this bin (4):
C08p41910 A06p48990 A09p58620 C07p63680

MapMan bin: Vesicle trafficking > post-Golgi trafficking > vesicle tethering > TRAPP-II complex-specific components > component TRAPPC2L
Identifier: 22.3.4.6.3
Parent bin: Vesicle trafficking > post-Golgi trafficking > vesicle tethering > TRAPP-II complex-specific components
